Biotin biosynthesis in Vreelandella zhuhanensis

Class: Cofactor biosynthesis. Proteins placed by automatic annotation (unreviewed entries).

Sub-pathway: 7,8-diaminononanoate from 8-amino-7-oxononanoate (SAM route)
Step 1 of 1: adenosylmethionine--8-amino-7-oxononanoate transaminase (EC 2.6.1.62). Genes: bioA (GPM19_03560, A0A7X3GYX3)
  (8S)-8-amino-7-oxononanoate + S-adenosyl-L-methionine = S-adenosyl-4-methylsulfanyl-2-oxobutanoate + (7R,8S)-7,8-diammoniononanoate [RHEA:16861]

Sub-pathway: biotin from 7,8-diaminononanoate
Step 1 of 2: dethiobiotin synthase (EC 6.3.3.3). Genes: bioD (GPM19_03555, A0A7X3GYM0)
  (7R,8S)-7,8-diammoniononanoate + CO2 + ATP = (4R,5S)-dethiobiotin + ADP + phosphate + 3 H(+) [RHEA:15805]
Step 2 of 2: biotin synthase (EC 2.8.1.6). Genes: bioB (GPM19_03535, A0A7X3KPA5)
  (4R,5S)-dethiobiotin + (sulfur carrier)-SH + 2 reduced [2Fe-2S]-[ferredoxin] + 2 S-adenosyl-L-methionine = (sulfur carrier)-H + biotin + 2 5'-deoxyadenosine + 2 L-methionine + 2 oxidized [2Fe-2S]-[ferredoxin] [RHEA:22060]

Not placed at a step:
Member: 8-amino-7-oxononanoate synthase (EC 2.3.1.47). Genes: bioF (GPM19_03540, A0A7X3KPD1)
  6-carboxyhexanoyl-[ACP] + L-alanine + H(+) = (8S)-8-amino-7-oxononanoate + holo-[ACP] + CO2 [RHEA:42288]
